Organism: Rhodoferax antarcticus ANT.BR. Proteins placed by automatic annotation (unreviewed entries).

Sub-pathway: L-valine from pyruvate
Step 1 of 4: acetolactate synthase (EC 2.2.1.6). Genes: ilvB (BLL52_2937, A0A1Q8YFK7), ilvN (BLL52_2938, A0A1Q8YFP3)
  2 pyruvate + H(+) = (2S)-2-acetolactate + CO2 [RHEA:25249]
Step 2 of 4: ketol-acid reductoisomerase (NADP(+)) (EC 1.1.1.86); ketol-acid reductoisomerase [NAD(P)(+)] (EC 1.1.1.383). Genes: ilvC (BLL52_2939, A0A1Q8YF78)
  (2R)-2,3-dihydroxy-3-methylbutanoate + NADP(+) = (2S)-2-acetolactate + NADPH + H(+) [RHEA:22068]
  (2R,3R)-2,3-dihydroxy-3-methylpentanoate + NADP(+) = (S)-2-ethyl-2-hydroxy-3-oxobutanoate + NADPH + H(+) [RHEA:13493]
Step 3 of 4: dihydroxy-acid dehydratase (EC 4.2.1.9). Genes: ilvD (BLL52_2702, A0A1Q8YEL6)
  (2R)-2,3-dihydroxy-3-methylbutanoate = 3-methyl-2-oxobutanoate + H2O [RHEA:24809]
  (2R,3R)-2,3-dihydroxy-3-methylpentanoate = (S)-3-methyl-2-oxopentanoate + H2O [RHEA:27694]
Step 4 of 4: branched-chain-amino-acid transaminase (EC 2.6.1.42). Genes: ilvE (BLL52_1684, A0A1Q8YFW6)
  L-valine + 2-oxoglutarate = 3-methyl-2-oxobutanoate + L-glutamate [RHEA:24813]
  L-leucine + 2-oxoglutarate = 4-methyl-2-oxopentanoate + L-glutamate [RHEA:18321]
  L-isoleucine + 2-oxoglutarate = (S)-3-methyl-2-oxopentanoate + L-glutamate [RHEA:24801]

Pathway: L-valine biosynthesis (amino-acid biosynthesis) in Rhodoferax antarcticus ANT.BR.
